eugenol and isoeugenol biosynthesis

Organism: Rosa chinensis
Source: RchinensisCyc enzyme list, placed on PMN pathways by enzyme name (computationally predicted pathway/genome database)

Reactions in order:
1. coniferyl alcohol + acetyl-CoA => coniferyl acetate + coenzyme A (EC 2.3.1.224; RXN-9244)
   enzyme: coniferyl alcohol acetyltransferase, encoded by RcHm_v2.0_Chr7g0214841, RcHm_v2.0_Chr7g0219871, RcHm_v2.0_Chr2g0128241, RcHm_v2.0_Chr2g0128251, RcHm_v2.0_Chr2g0148381
2. coniferyl acetate + NADPH => isoeugenol + acetate + NADP+ (EC 1.1.1.319; RXN-9246)
   enzyme: Cb-isoeugenol synthase, encoded by RcHm_v2.0_Chr5g0052411, RcHm_v2.0_Chr5g0052441
3. coniferyl acetate + NADPH => eugenol + acetate + NADP+ (EC 1.1.1.318; RXN-9245)
   enzyme: eugenol synthase, encoded by RcHm_v2.0_Chr6g0301281, RcHm_v2.0_Chr6g0301291, RcHm_v2.0_Chr6g0301301
   enzyme: Eugenol synthase, encoded by RcHm_v2.0_Chr1g0353321, RcHm_v2.0_Chr6g0265001, RcHm_v2.0_Chr6g0265011
   follows step 1

Genes (13): RcHm_v2.0_Chr7g0214841, RcHm_v2.0_Chr7g0219871, RcHm_v2.0_Chr2g0128241, RcHm_v2.0_Chr2g0128251, RcHm_v2.0_Chr2g0148381, RcHm_v2.0_Chr5g0052411, RcHm_v2.0_Chr5g0052441, RcHm_v2.0_Chr6g0301281, RcHm_v2.0_Chr6g0301291, RcHm_v2.0_Chr6g0301301, RcHm_v2.0_Chr1g0353321, RcHm_v2.0_Chr6g0265001, RcHm_v2.0_Chr6g0265011

Identifier: PWY-5859
Pathway class: Cinnamate Biosynthesis
Linked pathways: coniferyl alcohol -> phenylpropanoid biosynthesis
Evidence in the reference record: computational

Summary (from the reference record of this pathway):
Eugenol and isoeugenol are scent volatiles of the phenylpropene type that plants emit as attractants and in defense. The phenylpropenes have a phenyl ring with a propenyl side chain derived from coumaryl, coniferyl and sinapyl alcohol which precursors of the lignin biosynthetic pathway [PMID 17912370]. Eugenol has been in the forefront of the spice trade since ancient times, the food-preserving and analgesic properties of eugenol-rich clove has led discoveries of new nations and trade routes. The characteristic scent of basil plant is due to the volatile eugenol, produced by the enzyme eugenol synthase [PMID 17912370]. The antimicrobial properties of neutrophils are shown to be inhibited by eugenol [PMID 18215676]. Different plants emit them in combinations of varying amounts which imparts the distinctive aromas of flowers, in Clarkia the flowers emit an equal mixture of eugenol and isogenol giving them strong scents [PMID 18208524] and in Petunia the flowers emit more isoeugenol and small amounts of eugenol having odor similar to freshly cut herbs. The emission of these scent volatiles are diurnal in Petunia, the maximum being at midnight [PMID 17241449].
